Monobactam biosynthesis - Staphylococcus warneri
KEGG pathway swa00261
Organism: Staphylococcus warneri (Prokaryotes > Bacteria > Bacilli > Staphylococcus)
Genes are placed on KEGG's reference pathway by orthology. The organism may not use every step.
Class: Metabolism > Biosynthesis of other secondary metabolites

Monobactams are beta-lactam antibiotics containing a monocyclic beta-lactam nucleus, which is structurally different from penicillin and cephalosporin core structures with another fused ring. This diagram shows biosynthesis of nocardicin A, a naturally occurring monobactam, via the pentapeptide formed by condensation of L-4-hydroxyphenylglycine (L-pHPG), L-arginine and L-serine. Other naturally occurring monobactams are also shown but the biosynthetic pathway is not yet fully characterized. Sulfazecin and other 3-aminomonobactamic acid derivatives are derived from serine or threonine, and tabtoxinine-beta-lactam is a phytotoxin. Aztreonam, a synthetic monobactam originally isolated as SQ 26,180 from Chromobacterium violaceum, is the first clinically used monobactam.

## Reactions
L-Aspartate => 4-Phospho-L-aspartate. ATP + L-Aspartate <=> ADP + 4-Phospho-L-aspartate (R00480, EC 2.7.2.4). Catalysed by aspartate kinase: A284_06680, A284_06995.
Sulfate => Adenylyl sulfate. ATP + Sulfate <=> Diphosphate + Adenylyl sulfate (R00529, EC 2.7.7.4). Catalysed by sulfate adenylyltransferase: sat (A284_01330).
Pyruvate + L-Aspartate 4-semialdehyde => (2S,4S)-4-Hydroxy-2,3,4,5-tetrahydrodipicolinate. L-Aspartate 4-semialdehyde + Pyruvate <=> (2S,4S)-4-Hydroxy-2,3,4,5-tetrahydrodipicolinate + H2O (R10147, EC 4.3.3.7). Catalysed by 4-hydroxy-tetrahydrodipicolinate synthase: A284_06670.
(2S,4S)-4-Hydroxy-2,3,4,5-tetrahydrodipicolinate => 2,3,4,5-Tetrahydrodipicolinate. 2,3,4,5-Tetrahydrodipicolinate + NAD+ + H2O <=> (2S,4S)-4-Hydroxy-2,3,4,5-tetrahydrodipicolinate + NADH + H+ (R04198, EC 1.17.1.8). Catalysed by 4-hydroxy-tetrahydrodipicolinate reductase: A284_06665.
(2S,4S)-4-Hydroxy-2,3,4,5-tetrahydrodipicolinate => 2,3,4,5-Tetrahydrodipicolinate. 2,3,4,5-Tetrahydrodipicolinate + NADP+ + H2O <=> (2S,4S)-4-Hydroxy-2,3,4,5-tetrahydrodipicolinate + NADPH + H+ (R04199, EC 1.17.1.8). Catalysed by 4-hydroxy-tetrahydrodipicolinate reductase: A284_06665.

## Other genes on the map
A284_06675: aspartate semialdehyde dehydrogenase [K00133; EC 1.2.1.11]
